# Photosynthesis > photophosphorylation > chlororespiration > NADH dehydrogenase-like (NDH) complex > subcomplex A > component NdhH

Organism: Marchantia polymorpha
Source: MapMan bin assignment (MapMan store resource 538)

Genes assigned to this bin (1):
- yp_009479671.1

Identifier: 1.1.8.1.2.1
Parent bin: Photosynthesis > photophosphorylation > chlororespiration > NADH dehydrogenase-like (NDH) complex > subcomplex A
